Gluconeogenesis in Streptomyces tsukubensis

Class: Carbohydrate biosynthesis. Proteins placed by automatic annotation (unreviewed entries).

Member: phosphoenolpyruvate carboxykinase (GTP) (EC 4.1.1.32). Genes: pckG (B1H18_08745, A0A1V4ABY6)
  oxaloacetate + GTP = phosphoenolpyruvate + GDP + CO2 [RHEA:10388]
Member: fructose-bisphosphatase (EC 3.1.3.11). Genes: B1H18_08445 (A0A1V4ABV5)
  beta-D-fructose 1,6-bisphosphate + H2O = beta-D-fructose 6-phosphate + phosphate [RHEA:11064]
Member: glucose-6-phosphate isomerase (EC 5.3.1.9). Genes: pgi (B1H18_24765, A0A1V4A3C6)
  alpha-D-glucose 6-phosphate = beta-D-fructose 6-phosphate [RHEA:11816]
Member: triose-phosphate isomerase (EC 5.3.1.1). Genes: tpiA (B1H18_24745, A0A1V4A4J1)
  D-glyceraldehyde 3-phosphate = dihydroxyacetone phosphate [RHEA:18585]
